L-proline degradation into L-glutamate in Glycocaulis alkaliphilus

Class: Amino-acid degradation. Proteins placed by automatic annotation (unreviewed entries).

Sub-pathway: L-glutamate from L-proline
Step 2 of 2: L-glutamate gamma-semialdehyde dehydrogenase (EC 1.2.1.88). Genes: X907_1521 (A0A3T0E9P1)
  L-glutamate 5-semialdehyde + NAD(+) + H2O = L-glutamate + NADH + 2 H(+) [RHEA:30235]
Step 2 of 2: L-glutamate gamma-semialdehyde dehydrogenase (EC 1.2.1.88); proline dehydrogenase (EC 1.5.5.2). Genes: X907_0494 (A0A3T0E6T8), X907_0532 (A0A3T0E6Z3)
  L-glutamate 5-semialdehyde + NAD(+) + H2O = L-glutamate + NADH + 2 H(+) [RHEA:30235]
  L-proline + a quinone = (S)-1-pyrroline-5-carboxylate + a quinol + H(+) [RHEA:23784]
